Organism: Frankia alni ACN14a, genome GCF_000058485.1 (Actinomycetota); 6 of 9 orthologous groups of one pathway present.

- SecA, Preprotein translocase subunit SecA (COG0653): FRAAL_RS05720 (WP_011602504.1, 987 aa)
- SecE, Preprotein translocase subunit SecE (COG0690): FRAAL_RS35520 (WP_041938847.1, 87 aa)
- SecY, Preprotein translocase subunit SecY (COG0201): FRAAL_RS04790 (WP_011602314.1, 430 aa)
- Srp, Signal recognition particle GTPase Srp/Ffh (COG0541): FRAAL_RS25255 (WP_011606865.1, 517 aa)
- FtsY, Signal recognition particle GTPase FtsY (COG0552): FRAAL_RS25260 (WP_011606867.1, 422 aa)
- YidC, Membrane protein insertase Oxa1/YidC/SpoIIIJ (COG0706): FRAAL_RS30060 (WP_011607916.1, 470 aa)
Not found in this genome: SecB (COG1952), SecG (COG1314), Oxa1 (COG1422)

Pathway or system: Sec pathway.
